Carbon fixation in photosynthetic organisms - Phyllobacterium zundukense
KEGG pathway pht00710
Organism: Phyllobacterium zundukense (Prokaryotes > Bacteria > Alphaproteobacteria > Phyllobacterium)
The steps and any description are KEGG's general ones. This genome's genes are matched to them by orthology.
Class: Metabolism > Energy metabolism

Reductive pentose phosphate cycle (Calvin cycle) (module M00165, complete in this genome)
(1) CO2 + D-Ribulose 1,5-bisphosphate => 3-Phospho-D-glycerate. D-Ribulose 1,5-bisphosphate + CO2 + H2O <=> 2 3-Phospho-D-glycerate (R00024, EC 4.1.1.39). Catalysed by ribulose-bisphosphate carboxylase large chain: BLM14_23975; ribulose-bisphosphate carboxylase small chain: BLM14_23970.
(2) 3-Phospho-D-glycerate => 3-Phospho-D-glyceroyl phosphate. ATP + 3-Phospho-D-glycerate <=> ADP + 3-Phospho-D-glyceroyl phosphate (R01512, EC 2.7.2.3). Catalysed by phosphoglycerate kinase: BLM14_00875.
(3) 3-Phospho-D-glyceroyl phosphate => D-Glyceraldehyde 3-phosphate. D-Glyceraldehyde 3-phosphate + Orthophosphate + NAD+ <=> 3-Phospho-D-glyceroyl phosphate + NADH + H+ (R01061, EC 1.2.1.12). Catalysed by glyceraldehyde 3-phosphate dehydrogenase (phosphorylating): BLM14_00870.
(4) D-Glyceraldehyde 3-phosphate <=> Glycerone phosphate (R01015, EC 5.3.1.1). Catalysed by triosephosphate isomerase (TIM): BLM14_08350.
(5) D-Glyceraldehyde 3-phosphate + Glycerone phosphate => D-Fructose 1,6-bisphosphate. D-Fructose 1,6-bisphosphate <=> Glycerone phosphate + D-Glyceraldehyde 3-phosphate (R01068, EC 4.1.2.13). Catalysed by fructose-bisphosphate aldolase, class I: BLM14_00890; fructose-bisphosphate aldolase, class II: BLM14_23980.
(6) D-Fructose 1,6-bisphosphate => D-Fructose 6-phosphate. D-Fructose 1,6-bisphosphate + H2O <=> D-Fructose 6-phosphate + Orthophosphate (R00762, EC 3.1.3.11). Catalysed by fructose-1,6-bisphosphatase I: BLM14_23995; fructose-1,6-bisphosphatase II / sedoheptulose-1,7-bisphosphatase: BLM14_10005.
(7) D-Fructose 6-phosphate + D-Glyceraldehyde 3-phosphate <=> D-Erythrose 4-phosphate + D-Xylulose 5-phosphate (R01067, EC 2.2.1.1). Catalysed by transketolase: BLM14_00865, BLM14_23985, BLM14_25235, BLM14_25240.
(8) D-Erythrose 4-phosphate + Glycerone phosphate => Sedoheptulose 1,7-bisphosphate. Sedoheptulose 1,7-bisphosphate <=> Glycerone phosphate + D-Erythrose 4-phosphate (R01829, EC 4.1.2.13). Catalysed by fructose-bisphosphate aldolase, class I: BLM14_00890; fructose-bisphosphate aldolase, class II: BLM14_23980.
(9) From the product of step 7: D-Erythrose 4-phosphate + D-Fructose 6-phosphate => Sedoheptulose 7-phosphate + D-Glyceraldehyde 3-phosphate. Sedoheptulose 7-phosphate + D-Glyceraldehyde 3-phosphate <=> D-Erythrose 4-phosphate + D-Fructose 6-phosphate (R08575, EC 2.2.1.2). Catalysed by transaldolase: BLM14_00240.
(10) From the product of step 8: Sedoheptulose 1,7-bisphosphate => Sedoheptulose 7-phosphate. Sedoheptulose 1,7-bisphosphate + H2O <=> Sedoheptulose 7-phosphate + Orthophosphate (R01845, EC 3.1.3.11, 3.1.3.37). Catalysed by fructose-1,6-bisphosphatase II / sedoheptulose-1,7-bisphosphatase: BLM14_10005.
(11) Sedoheptulose 7-phosphate + D-Glyceraldehyde 3-phosphate <=> D-Ribose 5-phosphate + D-Xylulose 5-phosphate (R01641, EC 2.2.1.1). Catalysed by transketolase: BLM14_00865, BLM14_23985, BLM14_25235, BLM14_25240.
(12) D-Ribose 5-phosphate <=> D-Ribulose 5-phosphate (R01056, EC 5.3.1.6). Catalysed by ribose 5-phosphate isomerase A: BLM14_06150.
(13) From the product of step 11: D-Xylulose 5-phosphate => D-Ribulose 5-phosphate. D-Ribulose 5-phosphate <=> D-Xylulose 5-phosphate (R01529, EC 5.1.3.1). Catalysed by ribulose-phosphate 3-epimerase: BLM14_00460, BLM14_06635, BLM14_23960.
(14) D-Ribulose 5-phosphate => D-Ribulose 1,5-bisphosphate. ATP + D-Ribulose 5-phosphate <=> ADP + D-Ribulose 1,5-bisphosphate (R01523, EC 2.7.1.19). Catalysed by phosphoribulokinase: BLM14_23990.

CAM (Crassulacean acid metabolism), light (module M00169, complete in this genome)
(1) (S)-Malate <=> Pyruvate + CO2. (S)-Malate + NADP+ <=> Pyruvate + CO2 + NADPH + H+ (R00216, EC 1.1.1.40). Catalysed by malate dehydrogenase (oxaloacetate-decarboxylating)(NADP+): BLM14_06220, BLM14_28500.
(2) Pyruvate => Phosphoenolpyruvate. ATP + Pyruvate + Orthophosphate <=> AMP + Phosphoenolpyruvate + Diphosphate (R00206, EC 2.7.9.1). Catalysed by pyruvate, orthophosphate dikinase: BLM14_13035.

Further reactions
* Oxaloacetate => (S)-Malate. (S)-Malate + NAD+ <=> Oxaloacetate + NADH + H+ (R00342, EC 1.1.1.37). Catalysed by malate dehydrogenase: BLM14_19195.
* Oxaloacetate => Phosphoenolpyruvate. ATP + Oxaloacetate <=> ADP + Phosphoenolpyruvate + CO2 (R00341, EC 4.1.1.49). Catalysed by phosphoenolpyruvate carboxykinase (ATP): BLM14_18755.

Modules complete in this genome
* Reductive pentose phosphate cycle (Calvin cycle) (M00165)
* CAM (Crassulacean acid metabolism), light (M00169)
